EMBL GEMs Jiangella alkaliphila DSM 45079: Pentose phosphate pathway
Organism: Jiangella alkaliphila DSM 45079
9 reactions and 10 genes.
The model file names no subsystems; reactions are grouped by the subsystem or pathway that their identifiers have in BiGG, VMH, KEGG or MetaCyc, so a group may be only a fragment of its pathway.

- 2-Dehydro-3-deoxy-D-gluconate 6-phosphate → Glyceraldehyde 3-phosphate + Pyruvate in the cytosol. 2-dehydro-3-deoxy-phosphogluconate aldolase (EC 4.1.2.55), encoded by WP_046767690.1.
- Glyceraldehyde 3-phosphate + Sedoheptulose 7-phosphate ⇌ D-Erythrose 4-phosphate + D-Fructose 6-phosphate in the cytosol. Transaldolase (EC 2.2.1.2), encoded by WP_046772509.1.
- D-Erythrose 4-phosphate + D-Xylulose 5-phosphate ⇌ D-Fructose 6-phosphate + Glyceraldehyde 3-phosphate in the cytosol. Transketolase (EC 2.2.1.1), encoded by WP_046772508.1.
- Alpha-D-Ribose 5-phosphate + D-Xylulose 5-phosphate ⇌ Glyceraldehyde 3-phosphate + Sedoheptulose 7-phosphate in the cytosol. Transketolase (EC 2.2.1.1), encoded by WP_046772508.1.
- D-Glucose 6-phosphate + NADP+ ⇌ 6-phospho-D-glucono-1,5-lactone + H+ + NADPH in the cytosol. Glucose 6-phosphate dehydrogenase (EC 1.1.1.49), encoded by WP_046772511.1.
- 6-phospho-D-glucono-1,5-lactone + H2O → 6-Phospho-D-gluconate + H+ in the cytosol. 6-phosphogluconolactonase (EC 3.1.1.31), encoded by WP_046767822.1 or WP_046772513.1.
- 6-Phospho-D-gluconate + NADP+ → CO2 + NADPH + D-Ribulose 5-phosphate in the cytosol. Phosphogluconate dehydrogenase (EC 1.1.1.44), encoded by WP_046767051.1 or WP_046770371.1.
- D-Ribulose 5-phosphate ⇌ D-Xylulose 5-phosphate in the cytosol. Ribulose 5-phosphate 3-epimerase (EC 5.1.3.1), encoded by WP_046772330.1.
- Alpha-D-Ribose 5-phosphate ⇌ D-Ribulose 5-phosphate in the cytosol. Ribose-5-phosphate isomerase (EC 5.3.1.6), encoded by WP_046767419.1.